Organism: Marinobacter salsuginis. Proteins placed by automatic annotation (unreviewed entries).

Sub-pathway: FMN from riboflavin (ATP route)
Step 1 of 1: riboflavin kinase (EC 2.7.1.26); FAD synthase (EC 2.7.7.2). Genes: ribF (MS5N3_33460, A0A5M3PSJ7)
  riboflavin + ATP = FMN + ADP + H(+) [RHEA:14357]
  FMN + ATP + H(+) = FAD + diphosphate [RHEA:17237]

Pathway: FMN biosynthesis (cofactor biosynthesis) in Marinobacter salsuginis.
